# Photosynthesis > photophosphorylation > photosystem II > assembly > chaperone-like assembly factor (SCO2/CYO1)

Organism: Actinidia chinensis
Source: MapMan bin assignment (PLAZA 5.0)

Genes assigned to this bin (2):
- Actinidia00443
- Actinidia12953

Identifier: 1.1.1.3.16
Parent bin: Photosynthesis > photophosphorylation > photosystem II > assembly
